MapMan bin: Coenzyme metabolism > thiamine pyrophosphate biosynthesis > hydroxymethylpyrimidine diphosphate biosynthesis
Species: Quercus lobata
Database: MapMan bin assignment (PLAZA 5.0)
Identifier: 7.2.1
Parent bin: Coenzyme metabolism > thiamine pyrophosphate biosynthesis
Child terms with annotated genes: Coenzyme metabolism > thiamine pyrophosphate biosynthesis > hydroxymethylpyrimidine diphosphate biosynthesis > hydroxymethylpyrimidine phosphate synthase (ThiC) (1); Coenzyme metabolism > thiamine pyrophosphate biosynthesis > hydroxymethylpyrimidine diphosphate biosynthesis > bifunctional hydroxymethylpyrimidine kinase and thiamine-phosphate diphosphorylase (Th1) (1); Coenzyme metabolism > thiamine pyrophosphate biosynthesis > hydroxymethylpyrimidine diphosphate biosynthesis > thiamine monophosphate phosphatase (Th2) (2)

Coenzyme metabolism > thiamine pyrophosphate biosynthesis > hydroxymethylpyrimidine diphosphate biosynthesis > hydroxymethylpyrimidine phosphate synthase (ThiC) (1):
- THIC (thiaminC)

Coenzyme metabolism > thiamine pyrophosphate biosynthesis > hydroxymethylpyrimidine diphosphate biosynthesis > bifunctional hydroxymethylpyrimidine kinase and thiamine-phosphate diphosphorylase (Th1) (1):
- TH1 (thiamine biosynthesis protein)

Coenzyme metabolism > thiamine pyrophosphate biosynthesis > hydroxymethylpyrimidine diphosphate biosynthesis > thiamine monophosphate phosphatase (Th2) (2):
- QL03p029148
- LOC115959738 (bifunctional TH2 protein, mitochondrial-like)
